Organism: Amphilophus citrinellus. Proteins placed by automatic annotation (unreviewed entries).

Member: molybdopterin-synthase adenylyltransferase (EC 2.7.7.80); molybdopterin synthase sulfurtransferase (EC 2.8.1.11). Genes: MOCS3 (A0A3Q0S6N8)
  [molybdopterin-synthase sulfur-carrier protein]-C-terminal Gly-Gly + ATP + H(+) = [molybdopterin-synthase sulfur-carrier protein]-C-terminal Gly-Gly-AMP + diphosphate [RHEA:43616]
  [molybdopterin-synthase sulfur-carrier protein]-C-terminal Gly-Gly-AMP + S-sulfanyl-L-cysteinyl-[cysteine desulfurase] + AH2 = [molybdopterin-synthase sulfur-carrier protein]-C-terminal-Gly-aminoethanethioate + L-cysteinyl-[cysteine desulfurase] + A + AMP + 2 H(+) [RHEA:48612]
Member: tRNA carboxymethyluridine synthase (EC 2.3.1.311). Genes: ENSACIG00000022227.1 (A0A3Q0T3W0)
  uridine(34) in tRNA + acetyl-CoA + S-adenosyl-L-methionine + H2O = 5-(carboxymethyl)uridine(34) in tRNA + 5'-deoxyadenosine + L-methionine + CoA + 2 H(+) [RHEA:61020]
Other members. Genes: ENSACIG00000005887.1 (A0A3Q0RBQ9), URM1 (A0A3Q0RCS8), ENSACIG00000010299.1 (A0A3Q0RRC5), ENSACIG00000014301.1 (A0A3Q0S0F1), ENSACIG00000016294.1 (A0A3Q0SDZ4), CTU1 (A0A3Q0SUX7), ENSACIG00000022887.1 (A0A3Q0T179)

Pathway: 5-methoxycarbonylmethyl-2-thiouridine-tRNA biosynthesis (trna modification) in Amphilophus citrinellus.
